Ubiquinone and other terpenoid-quinone biosynthesis - Thioalkalivibrio sulfidiphilus
KEGG pathway tgr00130
Organism: Thioalkalivibrio sulfidiphilus (Prokaryotes > Bacteria > other Gammaproteobacteria > Thioalkalivibrio)
Genes are placed on KEGG's reference pathway by orthology. The organism may not use every step.
Class: Metabolism > Metabolism of cofactors and vitamins

Ubiquinone (UQ), also called coenzyme Q, and plastoquinone (PQ) are electron carriers in oxidative phosphorylation and photosynthesis, respectively. The quinoid nucleus of ubiquinone is derived from the shikimate pathway; 4-hydroxybenzoate is directly formed from chorismate in bacteria, while it can be formed from either chorismate or tyrosine in yeast. The following biosynthesis of terpenoid moiety involves reactions of prenylation, decarboxylation, and three hydroxylations alternating with three methylations. The order of these reactions are somewhat different between bacteria and yeast. Phylloquinone (vitamin K1), menaquinone (vitamin K2), and tocopherol (vitamin E) are fat-soluble vitamins. Phylloquinone is a compound present in all photosynthetic plants serving as a cofactor for photosystem I-mediated electron transport. Menaquinone is an obligatory component of the electron-transfer pathway in bacteria.

[Ubiquinone biosynthesis, prokaryotes, chorismate (+ polyprenyl-PP) => ubiquinol (module M00117, complete in this genome)]
(1) Chorismate <=> 4-Hydroxybenzoate. 4-Hydroxybenzoate + Pyruvate <=> Chorismate (R01302, EC 4.1.3.40). Catalysed by chorismate lyase / 3-hydroxybenzoate synthase: Tgr7_0320.
(2) 4-Hydroxybenzoate + all-trans-Polyprenyl diphosphate => 4-Hydroxy-3-polyprenylbenzoate. all-trans-Polyprenyl diphosphate + 4-Hydroxybenzoate <=> 4-Hydroxy-3-polyprenylbenzoate + Diphosphate (R05000, EC 2.5.1.39). Catalysed by 4-hydroxybenzoate polyprenyltransferase: Tgr7_0128.
(3) 4-Hydroxy-3-polyprenylbenzoate => 2-Polyprenylphenol. 2-Polyprenylphenol + CO2 <=> 4-Hydroxy-3-polyprenylbenzoate (R04985, EC 4.1.1.98). Catalysed by 4-hydroxy-3-polyprenylbenzoate decarboxylase: Tgr7_0008; flavin prenyltransferase: Tgr7_2428.
(4) 2-Polyprenylphenol => 2-Polyprenyl-6-hydroxyphenol. 2-Polyprenylphenol + NADPH + H+ + Oxygen <=> 2-Polyprenyl-6-hydroxyphenol + NADP+ + H2O (R08768, EC 1.14.13.240). Catalysed by 2-polyprenylphenol 6-hydroxylase: Tgr7_2762.
(5) 2-Polyprenyl-6-hydroxyphenol => 2-Polyprenyl-6-methoxyphenol. 2-Polyprenyl-6-hydroxyphenol + S-Adenosyl-L-methionine <=> 2-Polyprenyl-6-methoxyphenol + S-Adenosyl-L-homocysteine (R08769, EC 2.1.1.222). Catalysed by 2-polyprenyl-6-hydroxyphenyl methylase / 3-demethylubiquinone-9 3-methyltransferase: Tgr7_1530, Tgr7_1603.
(6) 2-Polyprenyl-6-methoxyphenol => 2-Methoxy-6-all-trans-polyprenyl-1,4-benzoquinol. 2-Polyprenyl-6-methoxyphenol + Oxygen <=> 2-Methoxy-6-all-trans-polyprenyl-1,4-benzoquinol + H2O (R12658, EC 1.14.13.-). Catalysed by 2-octaprenyl-6-methoxyphenol hydroxylase: Tgr7_2763.
(7) 2-Methoxy-6-all-trans-polyprenyl-1,4-benzoquinol => 5-Methoxy-2-methyl-3-(all-trans-polyprenyl)benzene-1,4-diol. S-Adenosyl-L-methionine + 2-Methoxy-6-all-trans-polyprenyl-1,4-benzoquinol <=> S-Adenosyl-L-homocysteine + 5-Methoxy-2-methyl-3-(all-trans-polyprenyl)benzene-1,4-diol (R09737, EC 2.1.1.201). Catalysed by demethylmenaquinone methyltransferase / 2-methoxy-6-polyprenyl-1,4-benzoquinol methylase: Tgr7_0059.
(8) 5-Methoxy-2-methyl-3-(all-trans-polyprenyl)benzene-1,4-diol => 3-Demethylubiquinol. 5-Methoxy-2-methyl-3-(all-trans-polyprenyl)benzene-1,4-diol + Reduced acceptor + Oxygen <=> 3-Demethylubiquinol + Acceptor + H2O (R12067, EC 1.14.99.60). Catalysed by 3-demethoxyubiquinol 3-hydroxylase: Tgr7_2793.
(9) 3-Demethylubiquinol => Ubiquinol. S-Adenosyl-L-methionine + 3-Demethylubiquinol <=> S-Adenosyl-L-homocysteine + Ubiquinol (R12657, EC 2.1.1.64). Catalysed by 2-polyprenyl-6-hydroxyphenyl methylase / 3-demethylubiquinone-9 3-methyltransferase: Tgr7_1530, Tgr7_1603.

[Further reactions]
- Demethylmenaquinol => Menaquinol. Demethylmenaquinol + S-Adenosyl-L-methionine <=> Menaquinol + S-Adenosyl-L-homocysteine (R09736, EC 2.1.1.163). Catalysed by demethylmenaquinone methyltransferase / 2-methoxy-6-polyprenyl-1,4-benzoquinol methylase: Tgr7_0059.
- Phylloquinone => Phylloquinol. Phylloquinone + NADH + H+ <=> Phylloquinol + NAD+ (R03816, EC 1.6.5.2). Catalysed by NAD(P)H dehydrogenase (quinone): Tgr7_1683, Tgr7_2247.
- Links 2-Polyprenyl-3-methyl-6-methoxy-1,4-benzoquinone and 2-Polyprenyl-3-methyl-5-hydroxy-6-methoxy-1,4-benzoquinone. 2-Polyprenyl-3-methyl-6-methoxy-1,4-benzoquinone + Reduced acceptor + Oxygen <=> 2-Polyprenyl-3-methyl-5-hydroxy-6-methoxy-1,4-benzoquinone + Acceptor + H2O (R08775, EC 1.14.13.-). Catalysed by 3-demethoxyubiquinol 3-hydroxylase: Tgr7_2793.
- Menaquinone => Menaquinol. Menaquinone + H+ + NADH <=> Menaquinol + NAD+ (R02964, EC 1.6.5.2). Catalysed by NAD(P)H dehydrogenase (quinone): Tgr7_1683, Tgr7_2247.
- 2-Polyprenyl-6-methoxyphenol + Oxygen <=> 2-Polyprenyl-6-methoxy-1,4-benzoquinone + H2O (R08773, EC 1.14.13.-). Catalysed by 2-octaprenyl-6-methoxyphenol hydroxylase: Tgr7_2763.
- 2-Polyprenyl-6-methoxy-1,4-benzoquinone + S-Adenosyl-L-methionine <=> 2-Polyprenyl-3-methyl-6-methoxy-1,4-benzoquinone + S-Adenosyl-L-homocysteine (R08774). Catalysed by demethylmenaquinone methyltransferase / 2-methoxy-6-polyprenyl-1,4-benzoquinol methylase: Tgr7_0059.

[Compounds on the reference map, across all species]
L-Tyrosine; 4-Hydroxybenzoate; p-Coumaroyl-CoA; Chorismate; Geranyl diphosphate; Ubiquinone; Homogentisate; 4-Coumarate; Menaquinone; Isochorismate; 3-(4-Hydroxyphenyl)pyruvate; all-trans-Hexaprenyl diphosphate; Ubiquinone-9; Phylloquinone; alpha-Tocopherol; gamma-Tocopherol; 2-Succinylbenzoate; 4-Hydroxybenzoyl-CoA; 2-Succinylbenzoyl-CoA; Phylloquinol; 1,4-Dihydroxy-2-naphthoate; 3-(4-Hydroxyphenyl)lactate; 3-Nonaprenyl-4-hydroxybenzoate; 4-(beta-D-Glucosyloxy)benzoate; all-trans-Nonaprenyl diphosphate; all-trans-Octaprenyl diphosphate; 3-Hexaprenyl-4,5-dihydroxybenzoate; 3-Hexaprenyl-4-hydroxy-5-methoxybenzoate; Phytyl diphosphate; 2-Hexaprenyl-6-methoxyphenol; 2-Hexaprenyl-6-methoxy-1,4-benzoquinone; 2-Hexaprenyl-3-methyl-6-methoxy-1,4-benzoquinone; 2-Hexaprenyl-3-methyl-5-hydroxy-6-methoxy-1,4-benzoquinone; 2-Polyprenylphenol; 3-Octaprenyl-4-hydroxybenzoate; 2-Octaprenylphenol; 2-Octaprenyl-6-hydroxyphenol; 2-Octaprenyl-6-methoxyphenol; 2-Octaprenyl-6-methoxy-1,4-benzoquinone; 2-Octaprenyl-3-methyl-6-methoxy-1,4-benzoquinone; 2-Octaprenyl-3-methyl-5-hydroxy-6-methoxy-1,4-benzoquinone; (1R,6R)-6-Hydroxy-2-succinylcyclohexa-2,4-diene-1-carboxylate; 2-Demethylmenaquinone; Menaquinol; all-trans-Polyprenyl diphosphate; 4-Hydroxy-3-polyprenylbenzoate; Vitamin K1 epoxide; Spirodilactone; Plastoquinone-9; Geranylhydroquinone; 2-Phytyl-1,4-naphthoquinone; 3-Hexaprenyl-4-hydroxybenzoate; delta-Tocopherol; beta-Tocopherol; 1,4-Dihydroxy-2-naphthoyl-CoA; 2-Methyl-6-phytylquinol; 2,3-Dimethyl-5-phytylquinol; 2-Succinyl-5-enolpyruvyl-6-hydroxy-3-cyclohexene-1-carboxylate; Futalosine; Dehypoxanthine futalosine; Cyclic dehypoxanthine futalosine; 1,4-Dihydroxy-6-naphthoate; Shikonin; all-trans-Decaprenyl diphosphate; 2-Polyprenyl-6-hydroxyphenol; 2-Polyprenyl-6-methoxyphenol; 3,4-Dihydroxy-5-polyprenylbenzoate; 3-Methoxy-4-hydroxy-5-polyprenylbenzoate; 2-Polyprenyl-6-methoxy-1,4-benzoquinone; 2-Polyprenyl-3-methyl-6-methoxy-1,4-benzoquinone; 2-Polyprenyl-3-methyl-5-hydroxy-6-methoxy-1,4-benzoquinone; Ubiquinone-6; Ubiquinone-8; 2-Methyl-6-solanyl-1,4-benzoquinol; Geranyl-hydroxybenzoate; 3''-Hydroxy-geranylhydroquinone; Deoxyshikonin; Dihydroechinofuran; Dihydroshikonofuran; 2,3-Epoxymenaquinone

[Modules complete in this genome]
- Ubiquinone biosynthesis, prokaryotes, chorismate (+ polyprenyl-PP) => ubiquinol (M00117)
